Phenylalanine, tyrosine and tryptophan biosynthesis in Halobacterium sp. DL1
Subsystem of KBase model GCF_000230955.2, a genome-scale metabolic model of Halobacterium sp. DL1. It holds 19 reactions and 18 genes.
The model file names no subsystems; reactions are grouped by the subsystem or pathway that their identifiers have in BiGG, VMH, KEGG or MetaCyc, so a group may be only a fragment of its pathway.

1. ATP:shikimate 3-phosphotransferase, EC 2.7.1.71
   ATP + Shikimate ⇌ ADP + H+ + 3-phosphoshikimate  (cytosol)
   Genes: HALDL1_RS16090 and HALDL1_RS07850
   KEGG R02412

2. Phosphoenolpyruvate:3-phosphoshikimate 5-O-(1-carboxyvinyl)-transferase, EC 2.5.1.19
   Phosphoenolpyruvate + 3-phosphoshikimate ⇌ Phosphate + 5-O--1-Carboxyvinyl-3-phosphoshikimate  (cytosol)
   Genes: aroA
   KEGG R03460

3. 5-O-(1-Carboxyvinyl)-3-phosphoshikimate phosphate-lyase (chorismate-forming), EC 4.2.3.5
   5-O--1-Carboxyvinyl-3-phosphoshikimate → Phosphate + Chorismate  (cytosol)
   Genes: aroC
   KEGG R01714

4. Chorismate pyruvate-lyase (amino-accepting), EC 4.1.3.27
   L-Glutamine + Chorismate → Pyruvate + L-Glutamate + H+ + Anthranilate  (cytosol)
   Genes: trpE and trpG
   KEGG R00986

5. N-(5-Phospho-D-ribosyl)anthranilate:pyrophosphate phosphoribosyl-transferase, EC 2.4.2.18
   Anthranilate + PRPP → PPi + H+ + N-5-phosphoribosyl-anthranilate  (cytosol)
   Genes: trpD
   KEGG R01073

6. N-(5-Phospho-beta-D-ribosyl)anthranilate ketol-isomerase, EC 5.3.1.24
   N-5-phosphoribosyl-anthranilate ⇌ 1-(2-carboxyphenylamino)-1-deoxyribulose 5-phosphate  (cytosol)
   Genes: HALDL1_RS11085
   KEGG R03509

7. 1-(2-Carboxyphenylamino)-1-deoxy-D-ribulose-5-phosphate carboxy-lyase(cyclizing), EC 4.1.1.48
   H+ + 1-(2-carboxyphenylamino)-1-deoxyribulose 5-phosphate → H2O + CO2 + Indoleglycerol phosphate  (cytosol)
   Genes: trpC
   KEGG R03508

8. (1S,2R)-1-C-(indol-3-yl)glycerol 3-phosphate D-glyceraldehyde-3-phosphate-lyase, EC 4.1.2.8, 4.2.1.20
   Indoleglycerol phosphate ⇌ Glyceraldehyde3-phosphate + indol  (cytosol)
   Genes: trpB and trpA
   KEGG R02340

9. L-serine hydro-lyase (adding indole; L-tryptophan-forming), EC 4.2.1.122, 4.2.1.20
   L-Serine + indol → H2O + L-Tryptophan  (cytosol)
   Genes: trpB and trpA
   KEGG R00674

10. chorismate pyruvate-lyase (amino-accepting; anthranilate-forming), EC 4.1.3.27
   NH3 + Chorismate → H2O + Pyruvate + H+ + Anthranilate  (cytosol)
   Genes: trpE and trpG
   KEGG R00985

11. Chorismate pyruvatemutase, EC 5.4.99.5
   Chorismate → Prephenate  (cytosol)
   KEGG R01715

12. Prephenate:NAD+ oxidoreductase(decarboxylating), EC 1.3.1.12
   NAD + Prephenate → NADH + CO2 + p-hydroxyphenylpyruvate  (cytosol)
   Genes: HALDL1_RS07765
   KEGG R01728

13. Prephenate:NADP+ oxidoreductase(decarboxylating), EC 1.3.1.13
   NADP + Prephenate → NADPH + CO2 + p-hydroxyphenylpyruvate  (cytosol)
   Genes: HALDL1_RS07765
   KEGG R01730

14. prephenate hydro-lyase (decarboxylating; phenylpyruvate-forming), EC 4.2.1.51, 4.2.1.91
   H+ + Prephenate → H2O + CO2 + Phenylpyruvate  (cytosol)
   Genes: pheA
   KEGG R01373

15. L-arogenate:2-oxoglutarate aminotransferase, EC 2.6.1.57, 2.6.1.78
   Oxaloacetate + Pretyrosine ⇌ L-Aspartate + Prephenate  (cytosol)
   Genes: HALDL1_RS05575 or hisC
   KEGG R01731

16. Shikimate:NADP+ 3-oxidoreductase, EC 1.1.1.25, 1.1.1.282
   NADP + Shikimate ⇌ NADPH + H+ + 3-Dehydroshikimate  (cytosol)
   Genes: HALDL1_RS04320
   KEGG R02413

17. Phosphoenolpyruvate:D-erythrose-4-phosphate C-(1-carboxyvinyl)transferase (phosphate hydrolysing, 2-carboxy-2-oxoethyl-forming), EC 2.5.1.54, 4.1.2.15
   H2O + Phosphoenolpyruvate + D-Erythrose4-phosphate → Phosphate + DAHP  (cytosol)
   KEGG R01826

18. 2-Dehydro-3-deoxy-D-arabino-heptonate 7-phosphate phosphate-lyase (cyclyzing), EC 4.2.3.4
   DAHP → Phosphate + 5-Dehydroquinate  (cytosol)
   Genes: HALDL1_RS04020
   KEGG R03083

19. 3-Dehydroquinate hydro-lyase, EC 4.2.1.10
   5-Dehydroquinate → H2O + 3-Dehydroshikimate  (cytosol)
   Genes: HALDL1_RS04030
   KEGG R03084